Tryptophan metabolism - Dickeya dadantii 3937
KEGG pathway ddd00380
Organism: Dickeya dadantii 3937 (Prokaryotes > Bacteria > Enterobacteria > Dickeya)
Projected from a reference pathway through KEGG orthologs, so not all of it need apply to this organism.
Class: Metabolism > Amino acid metabolism

Reactions:
- L-Tryptophan => Indole. L-Tryptophan + H2O <=> Indole + Pyruvate + Ammonia (R00673, EC 4.1.99.1). Catalysed by tryptophanase: tnaA (Dda3937_01355).
- 3-Hydroxyanthranilate => Cinnavalininate. 2 3-Hydroxyanthranilate + 4 Oxygen <=> Cinnavalininate + 2 Superoxide + 2 Hydrogen peroxide + 2 H+ (R02670, EC 1.11.1.21, 1.11.1.6). Catalysed by catalase: Dda3937_03164; catalase-peroxidase: Dda3937_00765.
- L-Tryptophan => (Indol-3-yl)acetamide. L-Tryptophan + Oxygen <=> (Indol-3-yl)acetamide + CO2 + H2O (R00679, EC 1.13.12.3). Catalysed by tryptophan 2-monooxygenase: iaaM (Dda3937_01279).
- (Indol-3-yl)acetamide => Indole-3-acetate. (Indol-3-yl)acetamide + H2O <=> Indole-3-acetate + Ammonia (R03096, EC 3.5.1.4, 3.5.1.-). Catalysed by amidase: Dda3937_00280; indoleacetamide hydrolase: iaaH (Dda3937_01280).
- 3-Indoleacetonitrile => Indole-3-acetate. 3-Indoleacetonitrile + 2 H2O <=> Indole-3-acetate + Ammonia (R03093, EC 3.5.5.1). Catalysed by nitrilase: Dda3937_04568.
- 2-Oxoadipate => Glutaryl-CoA. 2-Oxoadipate + CoA + NAD+ <=> Glutaryl-CoA + CO2 + NADH + H+ (R01933, EC 1.2.1.-). Catalysed by dihydrolipoyl dehydrogenase: lpd (Dda3937_03096); 2-oxoglutarate dehydrogenase E2 component (dihydrolipoamide succinyltransferase): sucB (Dda3937_01534).
- Crotonoyl-CoA => (S)-3-Hydroxybutanoyl-CoA. (S)-3-Hydroxybutanoyl-CoA <=> Crotonoyl-CoA + H2O (R03026, EC 4.2.1.17). Catalysed by 3-hydroxyacyl-CoA dehydrogenase / enoyl-CoA hydratase / 3-hydroxybutyryl-CoA epimerase: yfcX (Dda3937_00489); 3-hydroxyacyl-CoA dehydrogenase / enoyl-CoA hydratase / 3-hydroxybutyryl-CoA epimerase / enoyl-CoA isomerase: fadB (Dda3937_02077).
- (S)-3-Hydroxybutanoyl-CoA => Acetoacetyl-CoA. (S)-3-Hydroxybutanoyl-CoA + NAD+ <=> Acetoacetyl-CoA + NADH + H+ (R01975, EC 1.1.1.35). Catalysed by 3-hydroxyacyl-CoA dehydrogenase / enoyl-CoA hydratase / 3-hydroxybutyryl-CoA epimerase: yfcX; 3-hydroxyacyl-CoA dehydrogenase / enoyl-CoA hydratase / 3-hydroxybutyryl-CoA epimerase / enoyl-CoA isomerase: fadB.
